(+)-camphor biosynthesis

Organism: Quercus lobata
Source: ValleyoakCyc enzyme list, placed on PMN pathways by enzyme name (computationally predicted pathway/genome database)

Identifier: PWY-6990
Synonyms: (R)-camphor biosynthesis
Pathway class: Camphor Biosynthesis
Linked pathways: geranyl diphosphate -> geranyl diphosphate biosynthesis
Evidence in the reference record: computational

Summary (from the reference record of this pathway):
Camphor is a bicyclic monoterpene with a characteristic pungent odor and taste. Two enantiomers occur naturally - (+)-camphor, which is produced by several trees, including the camphor tree (Cinnamomum camphora), and (-)-camphor, which is found in essential oils of several plants (see (-)-camphor biosynthesis). (+)-camphor is one of the major components of the volatile oil of sage (Salvia officinalis), where it appears to function as a phytotoxin inhibiting the growth of competing grasses. Immature sage leaves synthesize and accumulate camphor most rapidly, and the camphor content of the leaves increases as they expand [PMID 16661761]. The first proposal for a pathway for (+)-camphor biosynthesis suggested that neryl diphosphate was converted to (+)-borneol, which was then dehydrogenated to camphor [PMID 10906]. Subsequent studies showed that a cyclic pyrophosphate intermediate was involved [PMID 921300] and that the preferred precursor was geranyl diphosphate, rather than neryl diphosphate [PMID 42356], leading to the pathway described here. The first pathway enzyme to be partially purifed and characterized was (+)-borneol dehydrogenase, which catalyzes the last step in the pathway [PMID 677891]. This was followed by a partial purification of (+)-bornyl-diphosphate diphosphatase [PMID 42357] and (+)-bornyl diphosphate synthase [PMID 42356, 9614092].

Reactions in order:
1. geranyl diphosphate => (+)-bornyl-diphosphate (EC 5.5.1.8; GERANYL-DIPHOSPHATE-CYCLASE-RXN)
   no enzyme is linked to this step in the database
2. (+)-bornyl-diphosphate + H2O => (+)-borneol + diphosphate (EC 3.1.3; RXN-13046)
   no enzyme is linked to this step in the database
3. (+)-borneol + NAD+ => (+)-camphor + NADH + H+ (EC 1.1.1.198; +-BORNEOL-DEHYDROGENASE-RXN)
   enzyme: (+)-borneol dehydrogenase, encoded by QL01P002945, QL01P003514, QL07P037649, QL07P037662, QL07P037689, QL07P037726, QL07P037746, QL07P037819, QL07P037847, QL07P037854, QL07P037865, QL08P048030

Genes (12): QL01P002945, QL01P003514, QL07P037649, QL07P037662, QL07P037689, QL07P037726, QL07P037746, QL07P037819, QL07P037847, QL07P037854, QL07P037865, QL08P048030
